One subsystem of KBase model GCF_000025625.1, a genome-scale metabolic model of Natrialba magadii ATCC 43099: 11 reactions and 11 genes.
The model file names no subsystems; reactions are grouped by the subsystem or pathway that their identifiers have in BiGG, VMH, KEGG or MetaCyc, so a group may be only a fragment of its pathway.

1. Nicotinamide ribonucleotide phosphohydrolase, EC 3.1.3.5
   H2O + Nicotinamide ribonucleotide => Phosphate + N-Ribosylnicotinamide  (cytosol)
   Genes: NMAG_RS10900
   KEGG R02323

2. Nicotinamide amidohydrolase, EC 3.5.1.19, 3.5.1.4
   H2O + Nicotinamide => NH3 + Niacin  (cytosol)
   Genes: NMAG_RS10530
   KEGG R01268

3. Nicotinate D-ribonucleotide:diphosphate phosphoribosyltransferase, EC 2.4.2.11
   PPi + Nicotinate ribonucleotide <=> PRPP + Niacin  (cytosol)
   Genes: NMAG_RS10545
   KEGG R01724

4. Nicotinate-nucleotide:pyrophosphate phosphoribosyltransferase (carboxylating), EC 2.4.2.19
   H+ + PRPP + Quinolinate => CO2 + PPi + Nicotinate ribonucleotide  (cytosol)
   Genes: nadC [NMAG_RS14090]
   KEGG R03348

5. Nicotinate D-ribonucleotide phosphohydrolase, EC 3.1.3.5
   H2O + Nicotinate ribonucleotide => Phosphate + Nicotinate D-ribonucleoside  (cytosol)
   Genes: NMAG_RS10900
   KEGG R03346

6. ATP:nicotinamide-nucleotide adenylyltransferase, EC 2.7.7.1, 2.7.7.18
   ATP + Nicotinate ribonucleotide => PPi + Deamido-NAD  (cytosol)
   KEGG R03005

7. deamido-NAD+:ammonia ligase (AMP-forming), EC 6.3.1.5, 6.3.5.1
   ATP + NH3 + Deamido-NAD => NAD + PPi + AMP + 2 H+  (cytosol)
   Genes: NMAG_RS11880 and NMAG_RS13705 and nadE [NMAG_RS07405]
   KEGG R00189

8. ATP:nicotinamide-nucleotide adenylyltransferase, EC 2.7.7.1, 2.7.7.18
   ATP + Nicotinamide ribonucleotide <=> NAD + PPi  (cytosol)
   Genes: NMAG_RS13580
   KEGG R00137

9. ATP:NAD+ 2'-phosphotransferase, EC 2.7.1.23
   ATP + NAD <=> NADP + ADP + H+  (cytosol)
   Genes: NMAG_RS13720
   KEGG R00104

10. L-aspartate:oxygen oxidoreductase, EC 1.4.3.16
   O2 + L-Aspartate => H2O2 + H+ + Iminoaspartate  (cytosol)
   Genes: NMAG_RS14095
   KEGG R00481

11. glycerone phosphate:iminosuccinate alkyltransferase (cyclizing), EC 2.5.1.72
   Glycerone-phosphate + Iminoaspartate => 2 H2O + Phosphate + Quinolinate  (cytosol)
   Genes: nadA [NMAG_RS14100]
   KEGG R04292

Subsystem: Nicotinate and nicotinamide metabolism